Organism: Edaphobacter modestus. Proteins placed by automatic annotation (unreviewed entries).

Sub-pathway: L-tryptophan from chorismate
Step 1 of 5: anthranilate synthase (EC 4.1.3.27). Genes: trpE (BDD14_4149, A0A4Q7YXU0)
  chorismate + L-glutamine = anthranilate + pyruvate + L-glutamate + H(+) [RHEA:21732]
Step 2 of 5: anthranilate phosphoribosyltransferase (EC 2.4.2.18). Genes: trpD (BDD14_4088, A0A4Q7YXN4)
  N-(5-phospho-beta-D-ribosyl)anthranilate + diphosphate = 5-phospho-alpha-D-ribose 1-diphosphate + anthranilate [RHEA:11768]
Step 3 of 5: phosphoribosylanthranilate isomerase (EC 5.3.1.24). Genes: trpF (BDD14_2699, A0A4Q7YTV7)
  N-(5-phospho-beta-D-ribosyl)anthranilate = 1-(2-carboxyphenylamino)-1-deoxy-D-ribulose 5-phosphate [RHEA:21540]
Step 4 of 5: indole-3-glycerol-phosphate synthase (EC 4.1.1.48). Genes: trpC (BDD14_2700, A0A4Q7YUB3), trpC (BDD14_5285, A0A4Q7Z075)
  1-(2-carboxyphenylamino)-1-deoxy-D-ribulose 5-phosphate + H(+) = (1S,2R)-1-C-(indol-3-yl)glycerol 3-phosphate + CO2 + H2O [RHEA:23476]
Step 5 of 5: tryptophan synthase (EC 4.2.1.20). Genes: trpA (BDD14_3563, A0A4Q7YWE6), trpB (BDD14_3562, A0A4Q7YY35)
  (1S,2R)-1-C-(indol-3-yl)glycerol 3-phosphate + L-serine = D-glyceraldehyde 3-phosphate + L-tryptophan + H2O [RHEA:10532]

Pathway: L-tryptophan biosynthesis (amino-acid biosynthesis) in Edaphobacter modestus.
